Pathway: Purine metabolism - Saccharophagus degradans
KEGG pathway sde00230
Organism: Saccharophagus degradans (Prokaryotes > Bacteria > other Gammaproteobacteria > Saccharophagus)
The steps and any description are KEGG's general ones. This genome's genes are matched to them by orthology.
Class: Metabolism > Nucleotide metabolism

De novo purine biosynthesis, PRPP + glutamine => IMP (module M00048, complete in this genome):
Step 1: 5-Phospho-alpha-D-ribose 1-diphosphate + L-Glutamine => 5-Phosphoribosylamine. 5-Phosphoribosylamine + Diphosphate + L-Glutamate <=> L-Glutamine + 5-Phospho-alpha-D-ribose 1-diphosphate + H2O (R01072, EC 2.4.2.14). Catalysed by amidophosphoribosyltransferase: Sde_2072.
Step 2: 5-Phosphoribosylamine => 5'-Phosphoribosylglycinamide. ATP + 5-Phosphoribosylamine + Glycine <=> ADP + Orthophosphate + 5'-Phosphoribosylglycinamide (R04144, EC 6.3.4.13). Catalysed by phosphoribosylamine---glycine ligase: Sde_0805.
Step 3: 5'-Phosphoribosylglycinamide => 5'-Phosphoribosyl-N-formylglycinamide. 10-Formyltetrahydrofolate + 5'-Phosphoribosylglycinamide <=> Tetrahydrofolate + 5'-Phosphoribosyl-N-formylglycinamide (R04325, EC 2.1.2.2). Catalysed by phosphoribosylglycinamide formyltransferase 1: Sde_0893.
Step 4: 5'-Phosphoribosyl-N-formylglycinamide => 2-(Formamido)-N1-(5'-phosphoribosyl)acetamidine. ATP + 5'-Phosphoribosyl-N-formylglycinamide + L-Glutamine + H2O <=> ADP + Orthophosphate + 2-(Formamido)-N1-(5'-phosphoribosyl)acetamidine + L-Glutamate (R04463, EC 6.3.5.3). Catalysed by phosphoribosylformylglycinamidine synthase: Sde_1478.
Step 5: 2-(Formamido)-N1-(5'-phosphoribosyl)acetamidine => Aminoimidazole ribotide. ATP + 2-(Formamido)-N1-(5'-phosphoribosyl)acetamidine <=> ADP + Orthophosphate + Aminoimidazole ribotide (R04208, EC 6.3.3.1). Catalysed by phosphoribosylformylglycinamidine cyclo-ligase: Sde_0894.
Step 6: Aminoimidazole ribotide => 5-Carboxyamino-1-(5-phospho-D-ribosyl)imidazole. ATP + Aminoimidazole ribotide + HCO3- <=> ADP + Orthophosphate + 5-Carboxyamino-1-(5-phospho-D-ribosyl)imidazole (R07404, EC 6.3.4.18). Catalysed by 5-(carboxyamino)imidazole ribonucleotide synthase: Sde_2802.
Step 7: 5-Carboxyamino-1-(5-phospho-D-ribosyl)imidazole <=> 1-(5-Phospho-D-ribosyl)-5-amino-4-imidazolecarboxylate (R07405, EC 5.4.99.18). Catalysed by 5-(carboxyamino)imidazole ribonucleotide mutase: Sde_2803.
Step 8: 1-(5-Phospho-D-ribosyl)-5-amino-4-imidazolecarboxylate <=> 1-(5'-Phosphoribosyl)-5-amino-4-(N-succinocarboxamide)-imidazole. ATP + 1-(5-Phospho-D-ribosyl)-5-amino-4-imidazolecarboxylate + L-Aspartate <=> ADP + Orthophosphate + 1-(5'-Phosphoribosyl)-5-amino-4-(N-succinocarboxamide)-imidazole (R04591, EC 6.3.2.6). Catalysed by phosphoribosylaminoimidazole-succinocarboxamide synthase: Sde_0669.
Step 9: 1-(5'-Phosphoribosyl)-5-amino-4-(N-succinocarboxamide)-imidazole <=> 1-(5'-Phosphoribosyl)-5-amino-4-imidazolecarboxamide. 1-(5'-Phosphoribosyl)-5-amino-4-(N-succinocarboxamide)-imidazole <=> Fumarate + 1-(5'-Phosphoribosyl)-5-amino-4-imidazolecarboxamide (R04559, EC 4.3.2.2). Catalysed by adenylosuccinate lyase: Sde_1675.
Step 10: 1-(5'-Phosphoribosyl)-5-amino-4-imidazolecarboxamide => 1-(5'-Phosphoribosyl)-5-formamido-4-imidazolecarboxamide. 10-Formyltetrahydrofolate + 1-(5'-Phosphoribosyl)-5-amino-4-imidazolecarboxamide <=> Tetrahydrofolate + 1-(5'-Phosphoribosyl)-5-formamido-4-imidazolecarboxamide (R04560, EC 2.1.2.3). Catalysed by phosphoribosylaminoimidazolecarboxamide formyltransferase / IMP cyclohydrolase: Sde_0806.
Step 11: 1-(5'-Phosphoribosyl)-5-formamido-4-imidazolecarboxamide <=> IMP. IMP + H2O <=> 1-(5'-Phosphoribosyl)-5-formamido-4-imidazolecarboxamide (R01127, EC 3.5.4.10). Catalysed by phosphoribosylaminoimidazolecarboxamide formyltransferase / IMP cyclohydrolase: Sde_0806.

Guanine ribonucleotide biosynthesis, IMP => GDP,GTP (module M00050, complete in this genome):
Step 1: IMP => Xanthosine 5'-phosphate. IMP + NAD+ + H2O <=> Xanthosine 5'-phosphate + NADH + H+ (R01130, EC 1.1.1.205). Catalysed by IMP dehydrogenase: Sde_1459.
Step 2: Xanthosine 5'-phosphate => GMP. ATP + Xanthosine 5'-phosphate + Ammonia <=> AMP + Diphosphate + GMP (R01230, EC 6.3.5.2). Catalysed by GMP synthase (glutamine-hydrolysing): Sde_1460. Alternatively: ATP + Xanthosine 5'-phosphate + L-Glutamine + H2O <=> AMP + Diphosphate + GMP + L-Glutamate (R01231, EC 6.3.5.2). Catalysed by GMP synthase (glutamine-hydrolysing): Sde_1460.
Step 3: GMP <=> GDP. ATP + GMP <=> ADP + GDP (R00332, EC 2.7.4.8). Catalysed by guanylate kinase: Sde_3695.
Step 4: GDP <=> GTP. ATP + GDP <=> ADP + GTP (R00330, EC 2.7.4.6). Catalysed by nucleoside-diphosphate kinase: Sde_1430.

Adenine ribonucleotide biosynthesis, IMP => ADP,ATP (module M00049, complete in this genome):
Step 1: IMP => N6-(1,2-Dicarboxyethyl)-AMP. GTP + IMP + L-Aspartate <=> GDP + Orthophosphate + N6-(1,2-Dicarboxyethyl)-AMP (R01135, EC 6.3.4.4). Catalysed by adenylosuccinate synthase: Sde_2661.
Step 2: N6-(1,2-Dicarboxyethyl)-AMP => AMP. N6-(1,2-Dicarboxyethyl)-AMP <=> Fumarate + AMP (R01083, EC 4.3.2.2). Catalysed by adenylosuccinate lyase: Sde_1675.
Step 3: AMP <=> ADP. ATP + AMP <=> 2 ADP (R00127, EC 2.7.4.3). Catalysed by adenylate kinase: Sde_2235.
Step 4: ADP <=> ATP. ATP + NDP <=> ADP + Nucleoside triphosphate (R00331, EC 2.7.4.6). Catalysed by nucleoside-diphosphate kinase: Sde_1430.

Deoxyribonucleotide biosynthesis, ADP/GDP/CDP/UDP => dATP/dGTP/dCTP/dUTP (module M00053, complete in this genome):
Step 1: ADP => dADP. dADP + Thioredoxin disulfide + H2O <=> Thioredoxin + ADP (R02017, EC 1.17.4.1). Catalysed by ribonucleoside-diphosphate reductase alpha chain: nrdA (Sde_2458); ribonucleoside-diphosphate reductase beta chain: nrdB1 (Sde_2459), nrdB2 (Sde_3460).
Step 2: dADP <=> dATP. ATP + dADP <=> ADP + dATP (R01137, EC 2.7.4.6). Catalysed by nucleoside-diphosphate kinase: Sde_1430.
Step 3: New starting compound: GDP => dGDP. dGDP + Thioredoxin disulfide + H2O <=> GDP + Thioredoxin (R02019, EC 1.17.4.1). Catalysed by ribonucleoside-diphosphate reductase alpha chain: nrdA; ribonucleoside-diphosphate reductase beta chain: nrdB1, nrdB2.
Step 4: dGDP <=> dGTP. ATP + dGDP <=> ADP + dGTP (R01857, EC 2.7.4.6). Catalysed by nucleoside-diphosphate kinase: Sde_1430.
Step 5: New starting compound: CDP => dCDP. dCDP + Thioredoxin disulfide + H2O <=> Thioredoxin + CDP (R02024, EC 1.17.4.1). Catalysed by ribonucleoside-diphosphate reductase alpha chain: nrdA; ribonucleoside-diphosphate reductase beta chain: nrdB1, nrdB2.
Step 6: dCDP => dCTP. ATP + dCDP <=> ADP + dCTP (R02326, EC 2.7.4.6). Catalysed by nucleoside-diphosphate kinase: Sde_1430.
Step 7: New starting compound: UDP => dUDP. dUDP + Thioredoxin disulfide + H2O <=> Thioredoxin + UDP (R02018, EC 1.17.4.1). Catalysed by ribonucleoside-diphosphate reductase alpha chain: nrdA; ribonucleoside-diphosphate reductase beta chain: nrdB1, nrdB2.
Step 8: dUDP => dUTP. ATP + dUDP <=> ADP + dUTP (R02331, EC 2.7.4.6). Catalysed by nucleoside-diphosphate kinase: Sde_1430.

Adenine ribonucleotide degradation, AMP => Urate (module M00958, partly present):
Step 1: AMP => IMP. Reaction R00181. No gene is listed for this step.
Step 2: IMP => Inosine. IMP + H2O <=> Inosine + Orthophosphate (R01126, EC 3.1.3.5, 3.1.3.-). Catalysed by 5'-nucleotidase: Sde_1665; 5'-nucleotidase / UDP-sugar diphosphatase: Sde_0580; GMP/IMP 5'-nucleotidase: Sde_3624.
Step 3: From the substrate of step 1: AMP => Adenosine. AMP + H2O <=> Adenosine + Orthophosphate (R00183, EC 3.1.3.5). Catalysed by 5'-nucleotidase: Sde_1665; 5'-nucleotidase / UDP-sugar diphosphatase: Sde_0580.
Step 4: Adenosine => Inosine. Adenosine + H2O <=> Inosine + Ammonia (R01560, EC 3.5.4.4). Catalysed by purine-nucleoside/S-methyl-5'-thioadenosine phosphorylase / adenosine deaminase: Sde_2550.
Step 5: Inosine <=> Hypoxanthine. Inosine + Orthophosphate <=> Hypoxanthine + alpha-D-Ribose 1-phosphate (R01863, EC 2.4.2.1). Catalysed by purine-nucleoside/S-methyl-5'-thioadenosine phosphorylase / adenosine deaminase: Sde_2550; purine/pyrimidine-nucleoside phosphorylase: Sde_1594.
Step 6: Hypoxanthine => Xanthine. Reaction R01768 or R01769. No gene is listed for this step.
Step 7: Xanthine => Urate. Reaction R02103 or R02107. No gene is listed for this step.

Guanine ribonucleotide degradation, GMP => Urate (module M00959, partly present):
Step 1: GMP => Guanosine. GMP + H2O <=> Guanosine + Orthophosphate (R01227, EC 3.1.3.5, 3.1.3.-). Catalysed by 5'-nucleotidase: Sde_1665; 5'-nucleotidase / UDP-sugar diphosphatase: Sde_0580; GMP/IMP 5'-nucleotidase: Sde_3624.
Step 2: Guanosine <=> Guanine. Guanosine + Orthophosphate <=> Guanine + alpha-D-Ribose 1-phosphate (R02147, EC 2.4.2.1). Catalysed by purine-nucleoside/S-methyl-5'-thioadenosine phosphorylase / adenosine deaminase: Sde_2550; purine/pyrimidine-nucleoside phosphorylase: Sde_1594.
Step 3: Guanine => Xanthine. Reaction R01676. No gene is listed for this step.
Step 4: Xanthine => Urate. Reaction R02103 or R02107. No gene is listed for this step.

Further reactions:
- D-Ribose 5-phosphate => 5-Phospho-alpha-D-ribose 1-diphosphate. ATP + D-Ribose 5-phosphate <=> AMP + 5-Phospho-alpha-D-ribose 1-diphosphate (R01049, EC 2.7.6.1). Catalysed by ribose-phosphate pyrophosphokinase: Sde_3256.
- AMP => Adenine. AMP + H2O <=> Adenine + D-Ribose 5-phosphate (R00182, EC 3.2.2.4). Catalysed by pyrimidine/purine-5'-nucleotide nucleosidase: Sde_1069.
- Hypoxanthine => IMP. IMP + Diphosphate <=> Hypoxanthine + 5-Phospho-alpha-D-ribose 1-diphosphate (R01132, EC 2.4.2.8). Catalysed by hypoxanthine phosphoribosyltransferase: Sde_1792.
- dAMP <=> dADP. ATP + dAMP <=> ADP + dADP (R01547, EC 2.7.4.3). Catalysed by adenylate kinase: Sde_2235.
- dAMP <=> Deoxyadenosine. dAMP + H2O <=> Deoxyadenosine + Orthophosphate (R02088, EC 3.1.3.5). Catalysed by 5'-nucleotidase: Sde_1665; 5'-nucleotidase / UDP-sugar diphosphatase: Sde_0580.
- Adenosine <=> Adenine. Adenosine + Orthophosphate <=> Adenine + alpha-D-Ribose 1-phosphate (R01561, EC 2.4.2.1). Catalysed by purine-nucleoside/S-methyl-5'-thioadenosine phosphorylase / adenosine deaminase: Sde_2550; purine/pyrimidine-nucleoside phosphorylase: Sde_1594.
- Xanthine => Xanthosine 5'-phosphate. Xanthosine 5'-phosphate + Diphosphate <=> Xanthine + 5-Phospho-alpha-D-ribose 1-diphosphate (R02142, EC 2.4.2.8). Catalysed by hypoxanthine phosphoribosyltransferase: Sde_1792.
- Xanthosine 5'-phosphate => Xanthosine. Xanthosine 5'-phosphate + H2O <=> Xanthosine + Orthophosphate (R02719, EC 3.1.3.5). Catalysed by 5'-nucleotidase: Sde_1665; 5'-nucleotidase / UDP-sugar diphosphatase: Sde_0580.
- Xanthosine <=> Xanthine. Xanthosine + Orthophosphate <=> Xanthine + alpha-D-Ribose 1-phosphate (R02297, EC 2.4.2.1). Catalysed by purine/pyrimidine-nucleoside phosphorylase: Sde_1594.
- Urea => HCO3- + Ammonia. Urea + 2 H2O <=> HCO3- + 2 Ammonia (R13420, EC 3.5.1.5). Catalysed by urease subunit alpha: Sde_0221; urease subunit beta: Sde_0220; urease subunit gamma: Sde_0219.
- P1,P4-Bis(5'-adenosyl)tetraphosphate => ADP. P1,P4-Bis(5'-adenosyl)tetraphosphate + H2O <=> 2 ADP (R00125, EC 3.6.1.41). Catalysed by bis(5'-nucleosyl)-tetraphosphatase (symmetrical): Sde_0735.
- ATP => AMP. ATP + H2O <=> AMP + Diphosphate (R00087, EC 3.6.1.9). Catalysed by nucleoside triphosphate diphosphatase: Sde_2237.
- ATP => 3',5'-Cyclic AMP. ATP <=> 3',5'-Cyclic AMP + Diphosphate (R00089, EC 4.6.1.1). Catalysed by adenylate cyclase: Sde_1173, Sde_1377; adenylate cyclase, class 1: Sde_3600.
- 3',5'-Cyclic AMP => AMP. 3',5'-Cyclic AMP + H2O <=> AMP (R00191, EC 3.1.4.53). Catalysed by 3',5'-cyclic-AMP phosphodiesterase: Sde_0372.
- Guanine => GMP. GMP + Diphosphate <=> Guanine + 5-Phospho-alpha-D-ribose 1-diphosphate (R01229, EC 2.4.2.8). Catalysed by hypoxanthine phosphoribosyltransferase: Sde_1792.
- dGTP => dGMP. dGTP + H2O <=> dGMP + Diphosphate (R01855, EC 3.6.1.-). Catalysed by XTP/dITP diphosphohydrolase: Sde_3647.
- dGMP <=> Deoxyguanosine. dGMP + H2O <=> Deoxyguanosine + Orthophosphate (R01968, EC 3.1.3.5). Catalysed by 5'-nucleotidase: Sde_1665; 5'-nucleotidase / UDP-sugar diphosphatase: Sde_0580.
- dGMP <=> dGDP. ATP + dGMP <=> ADP + dGDP (R02090, EC 2.7.4.8). Catalysed by guanylate kinase: Sde_3695.
- N6-Succino-2-amino-2'-deoxyadenylate => dZMP. N6-Succino-2-amino-2'-deoxyadenylate <=> dZMP + Fumarate (R12851, EC 4.3.2.2). Catalysed by adenylosuccinate lyase: Sde_1675.
- dZMP => dZDP. dZMP + ATP <=> dZDP + ADP (R12852, EC 2.7.4.8). Catalysed by guanylate kinase: Sde_3695.
- dZDP => dZTP. dZDP + ATP <=> dZTP + ADP (R12853, EC 2.7.4.6). Catalysed by nucleoside-diphosphate kinase: Sde_1430.
- GTP => GMP. GTP + H2O <=> GMP + Diphosphate (R00426, EC 3.6.1.9). Catalysed by nucleoside triphosphate diphosphatase: Sde_2237.
- GTP => Guanosine 3'-diphosphate 5'-triphosphate. ATP + GTP <=> AMP + Guanosine 3'-diphosphate 5'-triphosphate (R00429, EC 2.7.6.5). Catalysed by GTP pyrophosphokinase: Sde_2238; GTP diphosphokinase / guanosine-3',5'-bis(diphosphate) 3'-diphosphatase: Sde_3697.
- Guanosine 3'-diphosphate 5'-triphosphate <=> Guanosine 3',5'-bis(diphosphate). Guanosine 3'-diphosphate 5'-triphosphate + H2O <=> Guanosine 3',5'-bis(diphosphate) + Orthophosphate (R03409, EC 3.6.1.11, 3.6.1.40). Catalysed by exopolyphosphatase / guanosine-5'-triphosphate,3'-diphosphate pyrophosphatase: Sde_1861.
- Guanosine 3',5'-bis(diphosphate) <=> GDP. Guanosine 3',5'-bis(diphosphate) + H2O <=> GDP + Diphosphate (R00336, EC 3.1.7.2). Catalysed by GTP diphosphokinase / guanosine-3',5'-bis(diphosphate) 3'-diphosphatase: Sde_3697.
- GTP => 3',5'-Cyclic GMP. GTP <=> 3',5'-Cyclic GMP + Diphosphate (R00434, EC 4.6.1.1). Catalysed by adenylate cyclase: Sde_1173, Sde_1377; adenylate cyclase, class 1: Sde_3600.
- IDP <=> ITP. ATP + IDP <=> ADP + ITP (R00722, EC 2.7.4.6). Catalysed by nucleoside-diphosphate kinase: Sde_1430.
- ITP => IMP. ITP + H2O <=> IMP + Diphosphate (R00720, EC 3.6.1.66). Catalysed by XTP/dITP diphosphohydrolase: Sde_3647; nucleoside triphosphate diphosphatase: Sde_2237.
- ADP-ribose => D-Ribose 5-phosphate. ADP-ribose + H2O <=> AMP + D-Ribose 5-phosphate (R01054, EC 3.6.1.13, 3.6.1.-). Catalysed by ADP-ribose diphosphatase: Sde_0370, Sde_3065; ADP compounds hydrolase: Sde_3623.
- alpha-D-Ribose 1-phosphate <=> D-Ribose 5-phosphate (R01057, EC 5.4.2.2). Catalysed by phosphoglucomutase: Sde_1254; phosphomannomutase / phosphoglucomutase: Sde_3676.
- XTP => Xanthosine 5'-phosphate. XTP + H2O <=> Xanthosine 5'-phosphate + Diphosphate (R02720, EC 3.6.1.66). Catalysed by XTP/dITP diphosphohydrolase: Sde_3647.
- dIDP <=> dITP. ATP + dIDP <=> ADP + dITP (R03530, EC 2.7.4.6). Catalysed by nucleoside-diphosphate kinase: Sde_1430.
- dITP => 2'-Deoxyinosine 5'-phosphate. dITP + H2O <=> 2'-Deoxyinosine 5'-phosphate + Diphosphate (R03531, EC 3.6.1.66). Catalysed by XTP/dITP diphosphohydrolase: Sde_3647.
- 2',3'-Cyclic AMP => 3'-AMP. 2',3'-Cyclic AMP + H2O <=> 3'-AMP (R03537, EC 3.1.4.16). Catalysed by 2',3'-cyclic-nucleotide 2'-phosphodiesterase / 3'-nucleotidase: Sde_0780.
- 3'-AMP => Adenosine. 3'-AMP + H2O <=> Adenosine + Orthophosphate (R01562, EC 3.1.3.6). Catalysed by 2',3'-cyclic-nucleotide 2'-phosphodiesterase / 3'-nucleotidase: Sde_0780.
- 2',3'-Cyclic GMP => Guanosine 3'-phosphate. 2',3'-Cyclic GMP + H2O <=> Guanosine 3'-phosphate (R05135, EC 3.1.4.16). Catalysed by 2',3'-cyclic-nucleotide 2'-phosphodiesterase / 3'-nucleotidase: Sde_0780.
- Guanosine 3'-phosphate => Guanosine. Guanosine 3'-phosphate + H2O <=> Guanosine + Orthophosphate (R02148, EC 3.1.3.6). Catalysed by 2',3'-cyclic-nucleotide 2'-phosphodiesterase / 3'-nucleotidase: Sde_0780.
- Sulfate => Adenylyl sulfate. ATP + Sulfate <=> Diphosphate + Adenylyl sulfate (R00529, EC 2.7.7.4). Catalysed by sulfate adenylyltransferase subunit 1: Sde_2143; sulfate adenylyltransferase subunit 2: Sde_2145.
- Adenylyl sulfate => 3'-Phosphoadenylyl sulfate. ATP + Adenylyl sulfate <=> ADP + 3'-Phosphoadenylyl sulfate (R00509, EC 2.7.1.25). Catalysed by adenylylsulfate kinase: Sde_2136.

Modules complete in this genome:
- De novo purine biosynthesis, PRPP + glutamine => IMP (M00048)
- Adenine ribonucleotide biosynthesis, IMP => ADP,ATP (M00049)
- Guanine ribonucleotide biosynthesis, IMP => GDP,GTP (M00050)
- Deoxyribonucleotide biosynthesis, ADP/GDP/CDP/UDP => dATP/dGTP/dCTP/dUTP (M00053)
- PRPP biosynthesis, ribose-5P => PRPP (M00005)
